# Cysteine and methionine metabolism - Candidatus Sulfuricurvum sp. RIFRC-1
KEGG pathway sulr00270
Organism: Candidatus Sulfuricurvum sp. RIFRC-1 (Prokaryotes > Bacteria > Campylobacterota > Sulfuricurvum)
Projected from a reference pathway through KEGG orthologs, so not all of it need apply to this organism.
Class: Metabolism > Amino acid metabolism

Cysteine biosynthesis, serine => cysteine (module M00021, complete in this genome):
1. L-Serine <=> O-Acetyl-L-serine. L-Serine + Acetyl-CoA <=> O-Acetyl-L-serine + CoA (R00586, EC 2.3.1.30). Catalysed by serine O-acetyltransferase: B649_06400.
2. O-Acetyl-L-serine + Hydrogen sulfide => L-Cysteine. O-Acetyl-L-serine + Hydrogen sulfide <=> L-Cysteine + Acetate (R00897, EC 2.5.1.47). Catalysed by cysteine synthase: B649_02560, B649_04365.

Methionine biosynthesis, aspartate => homoserine => methionine (module M00017, partly present):
1. L-Aspartate => 4-Phospho-L-aspartate. ATP + L-Aspartate <=> ADP + 4-Phospho-L-aspartate (R00480, EC 2.7.2.4). Catalysed by aspartate kinase: B649_03015.
2. 4-Phospho-L-aspartate => L-Aspartate 4-semialdehyde. L-Aspartate 4-semialdehyde + Orthophosphate + NADP+ <=> 4-Phospho-L-aspartate + NADPH + H+ (R02291, EC 1.2.1.11). Catalysed by aspartate-semialdehyde dehydrogenase: B649_09850.
3. L-Aspartate 4-semialdehyde <=> L-Homoserine. L-Homoserine + NAD+ <=> L-Aspartate 4-semialdehyde + NADH + H+ (R01773, EC 1.1.1.3). Catalysed by homoserine dehydrogenase: B649_10840. Alternatively: L-Homoserine + NADP+ <=> L-Aspartate 4-semialdehyde + NADPH + H+ (R01775, EC 1.1.1.3). Catalysed by homoserine dehydrogenase: B649_10840.
4. L-Homoserine <=> O-Succinyl-L-homoserine. Succinyl-CoA + L-Homoserine <=> CoA + O-Succinyl-L-homoserine (R01777, EC 2.3.1.46). Catalysed by homoserine O-acetyltransferase/O-succinyltransferase: B649_08145.
5. O-Succinyl-L-homoserine => L-Cystathionine. Reaction R03260. No gene is listed for this step.
6. From the product of step 3: L-Homoserine => O-Phospho-L-homoserine. ATP + L-Homoserine <=> ADP + O-Phospho-L-homoserine (R01771, EC 2.7.1.39). Catalysed by homoserine kinase: B649_02265.
7. O-Phospho-L-homoserine => L-Cystathionine. Reaction R13363. No gene is listed for this step.
8. L-Cystathionine => L-Homocysteine. L-Cystathionine + H2O <=> L-Homocysteine + Ammonia + Pyruvate (R01286, EC 4.4.1.13). Catalysed by cysteine-S-conjugate beta-lyase: B649_09115.
9. L-Homocysteine => L-Methionine. 5-Methyltetrahydrofolate + L-Homocysteine <=> Tetrahydrofolate + L-Methionine (R00946, EC 2.1.1.13). Catalysed by 5-methyltetrahydrofolate--homocysteine methyltransferase: B649_00590.

Further reactions:
* L-Methionine => S-Adenosyl-L-methionine. Orthophosphate + Diphosphate + S-Adenosyl-L-methionine <=> ATP + L-Methionine + H2O (R00177, EC 2.5.1.6). Catalysed by S-adenosylmethionine synthetase: B649_10180.
* S-Adenosylmethioninamine => 5'-Methylthioadenosine. S-Adenosylmethioninamine + Putrescine <=> 5'-Methylthioadenosine + Spermidine (R01920, EC 2.5.1.16). Catalysed by spermidine synthase: B649_00430.
* 5'-Methylthioadenosine => 5-Methylthio-D-ribose. 5'-Methylthioadenosine + H2O <=> Adenine + 5-Methylthio-D-ribose (R01401, EC 3.2.2.9). Catalysed by adenosylhomocysteine/aminodeoxyfutalosine nucleosidase: B649_08230.
* 5'-Methylthioadenosine => S-Methyl-5-thio-D-ribose 1-phosphate. 5'-Methylthioadenosine + Orthophosphate <=> Adenine + S-Methyl-5-thio-D-ribose 1-phosphate (R01402, EC 2.4.2.28). Catalysed by purine-nucleoside/S-methyl-5'-thioadenosine phosphorylase / adenosine deaminase: B649_09135.
* S-Adenosyl-L-homocysteine => S-Ribosyl-L-homocysteine. S-Adenosyl-L-homocysteine + H2O <=> S-Ribosyl-L-homocysteine + Adenine (R00194, EC 3.2.2.9). Catalysed by adenosylhomocysteine/aminodeoxyfutalosine nucleosidase: B649_08230.
* S-Ribosyl-L-homocysteine => L-Homocysteine. S-Ribosyl-L-homocysteine <=> (S)-4,5-Dihydroxypentane-2,3-dione + L-Homocysteine (R01291, EC 4.4.1.21). Catalysed by S-ribosylhomocysteine lyase: B649_11010.
* Methanethiol => L-Methionine. O-Acetyl-L-homoserine + Methanethiol <=> L-Methionine + Acetate (R00651, EC 2.5.1.49). Catalysed by O-acetylhomoserine (thiol)-lyase: B649_08150, B649_09230.
* L-Homoserine => O-Acetyl-L-homoserine. Acetyl-CoA + L-Homoserine <=> CoA + O-Acetyl-L-homoserine (R01776, EC 2.3.1.31). Catalysed by homoserine O-acetyltransferase/O-succinyltransferase: B649_08145.
* O-Acetyl-L-homoserine => L-Homocysteine. O-Acetyl-L-homoserine + Hydrogen sulfide <=> L-Homocysteine + Acetate (R01287, EC 2.5.1.49). Catalysed by O-acetylhomoserine (thiol)-lyase: B649_08150, B649_09230.
* O-Acetyl-L-homoserine => L-Homocysteine. O-Acetyl-L-homoserine + Thiosulfate + Thioredoxin + H+ <=> L-Homocysteine + Sulfite + Thioredoxin disulfide + Acetate (R02026). Catalysed by O-acetylhomoserine (thiol)-lyase: B649_08150, B649_09230.
* 2-Oxobutanoate <=> (S)-2-Aminobutanoate. (S)-2-Aminobutanoate + 2-Oxoglutarate <=> 2-Oxobutanoate + L-Glutamate (R10991, EC 2.6.1.42). Catalysed by branched-chain amino acid aminotransferase: B649_00970.
* L-Cysteine <=> Pyruvate. L-Cysteine + H2O <=> Hydrogen sulfide + Pyruvate + Ammonia (R00782, EC 4.4.1.13). Catalysed by cysteine-S-conjugate beta-lyase: B649_09115.
* 3-Sulfino-L-alanine => 3-Sulfinylpyruvate. 3-Sulfino-L-alanine + 2-Oxoglutarate <=> 3-Sulfinylpyruvate + L-Glutamate (R02619, EC 2.6.1.1). Catalysed by aspartate aminotransferase: B649_05330.
* Mercaptopyruvate => Pyruvate. Mercaptopyruvate + Thioredoxin <=> Hydrogen sulfide + Pyruvate + Thioredoxin disulfide (R03105, EC 2.8.1.2). Catalysed by thiosulfate/3-mercaptopyruvate sulfurtransferase: B649_07890, B649_11545.
* L-Cysteine <=> Mercaptopyruvate. L-Cysteine + 2-Oxoglutarate <=> Mercaptopyruvate + Glutamate (R00896, EC 2.6.1.1). Catalysed by aspartate aminotransferase: B649_05330.
* L-Cysteate <=> 3-Sulfopyruvate. L-Cysteate + 2-Oxoglutarate <=> 3-Sulfopyruvate + L-Glutamate (R02433, EC 2.6.1.1). Catalysed by aspartate aminotransferase: B649_05330.
* L-Cystine => Thiocysteine. L-Cystine + H2O <=> Pyruvate + Ammonia + Thiocysteine (R02408, EC 4.4.1.13). Catalysed by cysteine-S-conjugate beta-lyase: B649_09115.
* 3-Phosphonooxypyruvate <=> 3-Phospho-D-glycerate. 3-Phospho-D-glycerate + NAD+ <=> 3-Phosphonooxypyruvate + NADH + H+ (R01513, EC 1.1.1.95). Catalysed by D-3-phosphoglycerate dehydrogenase / 2-oxoglutarate reductase: B649_07660.
* O-Phospho-L-serine => L-Cysteine. O-Phospho-L-serine + Hydrogen sulfide <=> L-Cysteine + Orthophosphate (R07274, EC 2.5.1.47). Catalysed by cysteine synthase: B649_02560, B649_04365.
* (2R)-3-Sulfolactate <=> 3-Sulfopyruvate. (2R)-3-Sulfolactate + NAD+ <=> 3-Sulfopyruvate + NADH + H+ (R07136, EC 1.1.1.37). Catalysed by malate dehydrogenase: B649_06125.

Modules complete in this genome:
* Cysteine biosynthesis, serine => cysteine (M00021)
